EMBL GEMs Streptomyces scabrisporus DSM 41855: Putative Transporters
Organism: Streptomyces scabrisporus DSM 41855
5 reactions and 3 genes.
The model file names no subsystems; reactions are grouped by the subsystem or pathway that their identifiers have in BiGG, VMH, KEGG or MetaCyc, so a group may be only a fragment of its pathway.

1. Cyanate transport via proton symport (CYNTt2)
   Cyanate [extracellular space] + H+ [extracellular space] => Cyanate [cytosol] + H+ [cytosol]
   Genes: WP_020557083.1

2. 4-aminobutyrate/glutamate antiport (GLUABUTt7)
   4-Aminobutanoate [cytosol] + L-Glutamate [extracellular space] <=> L-Glutamate [cytosol] + 4-Aminobutanoate [extracellular space]
   Genes: WP_020548883.1

3. 3-hydroxycinnamic acid transport via proton symport, reversible (HCINNMt2r)
   3-hydroxycinnamic acid [extracellular space] + H+ [extracellular space] <=> 3-hydroxycinnamic acid [cytosol] + H+ [cytosol]
   Genes: WP_020548504.1

4. 3-(3-hydroxyphenyl)propionate transport via proton symport, reversible (HPPPNt2r)
   3-(3-hydroxy-phenyl)propionate [extracellular space] + H+ [extracellular space] <=> 3-(3-hydroxy-phenyl)propionate [cytosol] + H+ [cytosol]
   Genes: WP_020548504.1

5. 3-phenylpropionate transport via proton symport, reversible (PPPNt2r)
   H+ [extracellular space] + Phenylpropanoate [extracellular space] <=> H+ [cytosol] + Phenylpropanoate [cytosol]